Thiamine metabolism - Caulobacter segnis
KEGG pathway cse00730
Organism: Caulobacter segnis (Prokaryotes > Bacteria > Alphaproteobacteria > Caulobacter)
The steps and any description are KEGG's general ones. This genome's genes are matched to them by orthology.
Class: Metabolism > Metabolism of cofactors and vitamins

Thiamine biosynthesis, prokaryotes, AIR (+ DXP/glycine) => TMP/TPP (module M00895, partly present):
1. Sulfur-carrier protein => Adenylyl-[sulfur-carrier protein]. Reaction R07459. No gene is listed for this step.
2. Adenylyl-[sulfur-carrier protein] => Thiocarboxy-[sulfur-carrier protein]. Reaction R07461. No gene is listed for this step.
3. New starting compound: Glycine => Iminoglycine. Glycine + Oxygen <=> Iminoglycine + Hydrogen peroxide (R07463, EC 1.4.3.19). Catalysed by glycine oxidase: Cseg_3108.
4. 1-Deoxy-D-xylulose 5-phosphate + Iminoglycine + Thiocarboxy-[sulfur-carrier protein] => 2-[(2R,5Z)-2-Carboxy-4-methylthiazol-5(2H)-ylidene]ethyl phosphate. 1-Deoxy-D-xylulose 5-phosphate + Iminoglycine + Thiocarboxy-[sulfur-carrier protein] <=> 2-[(2R,5Z)-2-Carboxy-4-methylthiazol-5(2H)-ylidene]ethyl phosphate + Sulfur-carrier protein + 2 H2O (R10247, EC 2.8.1.10). Catalysed by thiazole synthase: Cseg_2170.
5. 2-[(2R,5Z)-2-Carboxy-4-methylthiazol-5(2H)-ylidene]ethyl phosphate => 2-(2-Carboxy-4-methylthiazol-5-yl)ethyl phosphate. Reaction R09977. No gene is listed for this step.
6. New starting compound: Aminoimidazole ribotide => 4-Amino-2-methyl-5-(phosphooxymethyl)pyrimidine. Aminoimidazole ribotide + S-Adenosyl-L-methionine <=> 4-Amino-2-methyl-5-(phosphooxymethyl)pyrimidine + 5'-Deoxyadenosine + L-Methionine + Formate + CO (R03472, EC 4.1.99.17). Catalysed by phosphomethylpyrimidine synthase: Cseg_1401.
7. 4-Amino-2-methyl-5-(phosphooxymethyl)pyrimidine => 4-Amino-5-hydroxymethyl-2-methylpyrimidine diphosphate. ATP + 4-Amino-2-methyl-5-(phosphooxymethyl)pyrimidine <=> ADP + 4-Amino-5-hydroxymethyl-2-methylpyrimidine diphosphate (R04509, EC 2.7.4.7). Catalysed by hydroxymethylpyrimidine/phosphomethylpyrimidine kinase: Cseg_0697.
8. 4-Amino-5-hydroxymethyl-2-methylpyrimidine diphosphate + 2-(2-Carboxy-4-methylthiazol-5-yl)ethyl phosphate => Thiamin monophosphate. 4-Amino-5-hydroxymethyl-2-methylpyrimidine diphosphate + 2-(2-Carboxy-4-methylthiazol-5-yl)ethyl phosphate <=> Thiamin monophosphate + Diphosphate + CO2 (R10712, EC 2.5.1.3). Catalysed by thiamine-phosphate pyrophosphorylase: Cseg_0655, Cseg_4242.
9. Thiamin monophosphate => Thiamin diphosphate. ATP + Thiamin monophosphate <=> ADP + Thiamin diphosphate (R00617, EC 2.7.4.16). Catalysed by thiamine-monophosphate kinase: Cseg_1661.

Thiamine salvage pathway, HMP/HET => TMP (module M00899, partly present):
1. 5-(2-Hydroxyethyl)-4-methylthiazole => 4-Methyl-5-(2-phosphooxyethyl)thiazole. Reaction R04448. No gene is listed for this step.
2. New starting compound: 4-Amino-5-hydroxymethyl-2-methylpyrimidine => 4-Amino-2-methyl-5-(phosphooxymethyl)pyrimidine. ATP + 4-Amino-5-hydroxymethyl-2-methylpyrimidine <=> ADP + 4-Amino-2-methyl-5-(phosphooxymethyl)pyrimidine (R03471, EC 2.7.1.49). Catalysed by hydroxymethylpyrimidine/phosphomethylpyrimidine kinase: Cseg_0697.
3. 4-Amino-2-methyl-5-(phosphooxymethyl)pyrimidine => 4-Amino-5-hydroxymethyl-2-methylpyrimidine diphosphate. Reaction R04509 (Cseg_0697), as in step 7 of module M00895.
4. 4-Amino-5-hydroxymethyl-2-methylpyrimidine diphosphate + 4-Methyl-5-(2-phosphooxyethyl)thiazole => Thiamin monophosphate. 4-Amino-5-hydroxymethyl-2-methylpyrimidine diphosphate + 4-Methyl-5-(2-phosphooxyethyl)thiazole <=> Diphosphate + Thiamin monophosphate (R03223, EC 2.5.1.3). Catalysed by thiamine-phosphate pyrophosphorylase: Cseg_0655, Cseg_4242.

Further reactions:
* Thiamin monophosphate => Thiamine. Thiamin monophosphate + H2O <=> Thiamine + Orthophosphate (R02135, EC 3.1.3.1). Catalysed by alkaline phosphatase: Cseg_1675.
* Thiamin diphosphate => Thiamin triphosphate. Thiamin diphosphate + ADP <=> Thiamin triphosphate + AMP (R11319, EC 2.7.4.3). Catalysed by adenylate kinase: Cseg_1512.
* D-Glyceraldehyde 3-phosphate + Pyruvate => 1-Deoxy-D-xylulose 5-phosphate. Pyruvate + D-Glyceraldehyde 3-phosphate <=> 1-Deoxy-D-xylulose 5-phosphate + CO2 (R05636, EC 2.2.1.7). Catalysed by 1-deoxy-D-xylulose-5-phosphate synthase: Cseg_1362.
* [Enzyme]-cysteine + L-Cysteine => [Enzyme]-S-sulfanylcysteine. [Enzyme]-cysteine + L-Cysteine <=> [Enzyme]-S-sulfanylcysteine + L-Alanine (R07460, EC 2.8.1.7). Catalysed by cysteine desulfurase: Cseg_2152.
